Coenzyme metabolism > tetrapyrrole biosynthesis > heme biosynthesis and modification > phytochromobilin synthase
Spirodela polyrhiza, MapMan bin assignment (MapMan store resource 545)

Identifier: 7.12.5.3
Parent bin: Coenzyme metabolism > tetrapyrrole biosynthesis > heme biosynthesis and modification

Genes assigned to this bin (1):
- spipo22g0005900
